EMBL GEMs Nitrospira japonica: Glycine and Serine Metabolism
Organism: Nitrospira japonica
9 reactions and 11 genes.
The model file names no subsystems; reactions are grouped by the subsystem or pathway that their identifiers have in BiGG, VMH, KEGG or MetaCyc, so a group may be only a fragment of its pathway.

reaction | equation | compartment | EC | gene rule | PMID
AGTi: Alanine glyoxylate aminotransferase  irreversible | L-Alanine + Glyoxylate ⇌ Glycine + Pyruvate | cytosol | 2.6.1.44 | WP_080885128.1 | -
GHMT2r: Glycine hydroxymethyltransferase, reversible | L-Serine + 5,6,7,8-Tetrahydrofolate ⇌ Glycine + H2O + 5,10-Methylenetetrahydrofolate | cytosol | 2.1.2.1 | WP_080885937.1 | -
GLYAT: Glycine C-acetyltransferase | Acetyl-CoA + Glycine ⇌ L-2-Amino-3-oxobutanoate + CoA | cytosol | 2.3.1.37 | WP_080885598.1 or WP_080888475.1 | -
GLYCK2: Glycerate kinase | ATP + (R)-Glycerate → D-Glycerate 2-phosphate + ADP + H+ | cytosol | 2.7.1.31 | WP_080886202.1 | -
PGCD: Phosphoglycerate dehydrogenase | 3-Phospho-D-glycerate + NAD+ → 3-Phosphohydroxypyruvate + H+ + NADH | cytosol | 1.1.1.95 | WP_080885127.1 | -
PSERT: Phosphoserine transaminase | 3-Phosphohydroxypyruvate + L-Glutamate → 2-Oxoglutarate + O-Phospho-L-serine | cytosol | 2.6.1.52 | - | -
PSP_L: Phosphoserine phosphatase (L-serine) | H2O + O-Phospho-L-serine → Phosphate + L-Serine | cytosol | 3.1.3.3 | WP_080885636.1 or WP_080886008.1 | -
SERD_L: L-serine deaminase | L-Serine → Ammonium + Pyruvate | cytosol | 4.3.1.19 | WP_080885345.1 or WP_080887664.1 | -
THRD: L-threonine dehydrogenase | NAD+ + L-Threonine → L-2-Amino-3-oxobutanoate + H+ + NADH | cytosol | 1.1.1.103 | WP_080885597.1 | -